# Coenzyme metabolism > prenylquinone biosynthesis

Organism: Chara braunii
Source: MapMan bin assignment (PLAZA 5.0)

Coenzyme metabolism > prenylquinone biosynthesis > solanesyl diphosphate synthase activities (2):
CBR_g47123, CBR_g22317

Coenzyme metabolism > prenylquinone biosynthesis > ubiquinone biosynthesis (6):
CBR_g34015, CBR_g34017, CBR_g4211, CBR_g5669, COQ3, COQ5

Coenzyme metabolism > prenylquinone biosynthesis > plastoquinone biosynthesis (2):
CBR_g22976, CBR_g34665

Coenzyme metabolism > prenylquinone biosynthesis > accessory protein activities (3):
CBR_g19881, CBR_g37217, CBR_g38753

Identifier: 7.8
Parent bin: Coenzyme metabolism
Child terms with annotated genes: Coenzyme metabolism > prenylquinone biosynthesis > solanesyl diphosphate synthase activities (2); Coenzyme metabolism > prenylquinone biosynthesis > ubiquinone biosynthesis (6); Coenzyme metabolism > prenylquinone biosynthesis > plastoquinone biosynthesis (2); Coenzyme metabolism > prenylquinone biosynthesis > accessory protein activities (3)
